Organism: Thalassoglobus polymorphus. Proteins placed by automatic annotation (unreviewed entries).

Sub-pathway: glycine from L-serine
Step 1 of 1: glycine hydroxymethyltransferase (EC 2.1.2.1). Genes: glyA (Mal48_44260, A0A517QU36)
  (6R)-5,10-methylene-5,6,7,8-tetrahydrofolate + glycine + H2O = (6S)-5,6,7,8-tetrahydrofolate + L-serine [RHEA:15481]

Pathway: glycine biosynthesis (amino-acid biosynthesis) in Thalassoglobus polymorphus.
